Organism: Brevundimonas variabilis. Proteins placed by automatic annotation (unreviewed entries).

Member: cytochrome-c oxidase (EC 7.1.1.9). Genes: GGR13_000654 (A0A7W9CH38)
  4 Fe(II)-[cytochrome c] + O2 + 8 H(+)(in) = 4 Fe(III)-[cytochrome c] + 2 H2O + 4 H(+)(out) [RHEA:11436]

Pathway: oxidative phosphorylation (energy metabolism) in Brevundimonas variabilis.
